2663847.3 (emmamglass/ProbioticsAndWomensHealth): Arginine and proline metabolism
Organism: Arsenicicoccus cauae
24 reactions and 26 genes.
The model file names no subsystems; reactions are grouped by the subsystem or pathway that their identifiers have in BiGG, VMH, KEGG or MetaCyc, so a group may be only a fragment of its pathway.
Gene identifiers with a prefix, such as sld:T261_0279, appear to be sequence matches in KEGG and can belong to other species.

reaction | equation | compartment | EC | gene rule | PMID
rxn33696_c: N4-Acetylaminobutanal:NAD+ oxidoreductase | N4-Acetylaminobutanal + H2O + NAD ⇌ 4-Acetamidobutanoate + NADH + 2 H+ | cytosol | 1.2.1.3 | sld:T261_0279 or ara:Arad_12216 | -
rxn00855_c: Acetyl-Coa:Putrescine N-Acetyltransferase | Putrescine + Acetyl-CoA → N-Acetylputrescine + CoA + H+ | cytosol | 2.3.1.57 | hmu:Hmuk_3105 or nfr:ERS450000_01362 or amn:RAM_47120 or hall:LC1Hm_2442 | -
rxn20638_c: Putrescine:oxygen oxidoreductase (deaminating) | H2O + O2 + Putrescine → NH3 + H2O2 + 4-Aminobutanal | cytosol | 1.4.3.10, 1.4.3.22 | ase:ACPL_3219 | -
rxn33132_c: 4-Aminobutyraldehyde:NAD+ oxidoreductase | 4-Aminobutanal + H2O + NADP ⇌ GABA + NADPH + 2 H+ | cytosol | 1.2.1.3 | sld:T261_0279 or ara:Arad_12216 | -
rxn30209_c: 1-pyrroline dehydrogenase | H2O + NAD + 4-Aminobutanal ⇌ NADH + 2 H+ + GABA | cytosol | 1.2.1.-, 1.2.1.19, 1.2.1.3 | sld:T261_0279 or ara:Arad_12216 | -
rxn03424_c: L-erythro-4-Hydroxyglutamate:NAD+ oxidoreductase | 4-Hydroxy-L-glutamate + NADH + 2 H+ ⇌ L-4-Hydroxyglutamatesemialdehyde + H2O + NAD | cytosol | 1.5.1.12, 1.5.99.8 | gvi:gvip380 | -
rxn38142_c: 4-Guanidinobutanamide amidohydrolase | 4-Guanidinobutanamide + H2O → 4-Guanidinobutanoate + NH3 | cytosol | 3.5.1.4 | ars:ADJ73_03865 or lagg:B0E33_10030 or vei:Veis_0353 | -
rxn02360_c: trans-4-Hydroxy-L-proline 2-epimerase | trans-4-Hydroxy-L-proline ⇌ cis-4-Hydroxy-D-proline | cytosol | 5.1.1.8 | fbl:Fbal_2401 | -
rxn32253_c: L-erythro-4-Hydroxyglutamate:2-oxoglutarate aminotransferase | (2S,4R)-2-amino-4-hydroxypentanedioate + 2-Oxoglutarate ⇌ (2R)-2-hydroxy-4-oxopentanedioate + L-Glutamate | cytosol | 2.6.1.1, 2.6.1.23 | cphy:B5808_18580 | -
rxn05123_c: glutamate putrescine ligase | ATP + L-Glutamate + Putrescine → gamma-L-Glutamylputrescine + ADP + Phosphate + H+ | cytosol | 6.3.1.11 | cmj:AFK66_001035 | -
rxn33610_c: Amino-Acid N-Acetyltransferase | Acetyl-CoA + L-Glutamate → N-Acetyl-L-glutamate + CoA + H+ | cytosol | 2.3.1.1 | aaa:Acav_3817 or ars:ADJ73_10915 or ars:ADJ73_15130 or ars:ADJ73_07375 | -
rxn30332_c: ACETYLGLUTKIN-RXN | ATP + N-Acetyl-L-glutamate ⇌ n-acetylglutamyl-phosphate + ADP | cytosol | 2.7.2.8 | ars:ADJ73_10920 | -
rxn30339_c: N-Acetyl-G-Glutamyl-Phosphate Reductase, Irreversible, Mitochondrial | NADPH + H+ + n-acetylglutamyl-phosphate ⇌ 2-Acetamido-5-oxopentanoate + NADP + Phosphate | cytosol | 1.2.1.38 | ars:ADJ73_10910 | -
rxn30089_c: 2-N-acetyl-L-ornithine:2-oxoglutarate 5-aminotransferase | N-Acetylornithine + 2-Oxoglutarate ⇌ L-Glutamate + 2-Acetamido-5-oxopentanoate | cytosol | 2.6.1.11 | ars:ADJ73_10925 | -
rxn38123_c: ATP-L-glutamate 5-phosphotransferase | ATP + L-Glutamate ⇌ L-Glutamyl 5-phosphate + ADP | cytosol | 2.7.2.11 | ars:ADJ73_10205 | -
rxn34567_c: Glutamate-5-Semialdehyde Dehydrogenase, Glyoxysome | NADPH + H+ + L-Glutamyl 5-phosphate → NADP + Phosphate + L-Glutamate5-semialdehyde | cytosol | 1.2.1.41 | ars:ADJ73_10210 | -
rxn33820_c: L-Glutamate 5-semialdehyde:NAD+ oxidoreductase | L-Glutamate5-semialdehyde + H2O + NAD ⇌ NADH + L-Glutamate + 2 H+ | cytosol | 1.2.1.88, 1.5.1.12 | gvi:gvip380 | -
rxn38121_c: 2-N-acetyl-L-ornithine:L-glutamate N-acetyltransferase | L-Glutamate + N-Acetylornithine ⇌ Ornithine + N-Acetyl-L-glutamate | cytosol | 2.3.1.35 | ars:ADJ73_10915 | -
rxn28051_c: Carbamoyl-phosphate:L-ornithine carbamoyltransferase | Ornithine + Carbamoylphosphate → Phosphate + H+ + Citrulline | cytosol | 2.1.3.3 | ars:ADJ73_04205 | -
rxn00002_c: Urea-1-carboxylate amidohydrolase | Allophanate + H2O + 3 H+ → 2 CO2 + 2 NH3 | cytosol | 3.5.1.54 | ndp:E2C04_14660 | -
rxn38909_c: 1-pyrroline-5-carboxylate reductase | L-Proline + NADP ⇌ NADPH + 2 H+ + 1-Pyrroline-5-carboxylate | cytosol | 1.5.1.2 | ars:ADJ73_07450 | -
rxn38910_c: 1-pyrroline-5-carboxylate reductase | NAD + L-Proline ⇌ NADH + 2 H+ + 1-Pyrroline-5-carboxylate | cytosol | 1.5.1.2 | ars:ADJ73_07450 | -
rxn30397_c: HPROa | NAD + trans-4-Hydroxy-L-proline ⇌ 3-Hydroxy-L-1-pyrroline-5-carboxylate + NADH + 2 H+ | cytosol | 1.5.1.2 | ars:ADJ73_07450 | -
rxn30398_c: L-hydroxyproline dehydrogenase (NADP) | NADP + trans-4-Hydroxy-L-proline ⇌ NADPH + 2 H+ + 3-Hydroxy-L-1-pyrroline-5-carboxylate | cytosol | 1.5.1.2 | ars:ADJ73_07450 | -